Fatty acid biosynthesis in Oryza brachyantha

Class: Lipid metabolism. Proteins placed by automatic annotation (unreviewed entries).

Member: 3-oxoacyl-[acyl-carrier-protein] reductase (EC 1.1.1.100). Genes: OB12G16640 (J3NCF6)
  a (3R)-hydroxyacyl-[ACP] + NADP(+) = a 3-oxoacyl-[ACP] + NADPH + H(+) [RHEA:17397]
Member: very-long-chain 3-oxoacyl-CoA synthase (EC 2.3.1.199). Genes: OB02G17330 (J3LAR6), OB03G18980 (J3LLH2), OB03G20540 (J3LLX8), OB05G33690 (J3M9U5), OB05G34210 (J3M9Z7), LOC102710028 (J3MFI6)
  a very-long-chain acyl-CoA + malonyl-CoA + H(+) = a very-long-chain 3-oxoacyl-CoA + CO2 + CoA [RHEA:32727]
Member: very-long-chain (3R)-3-hydroxyacyl-CoA dehydratase (EC 4.2.1.134). Genes: LOC102717559 (J3KWG2), OB01G13190 (J3KWG3), OB05G26870 (J3M7W3)
  a very-long-chain (3R)-3-hydroxyacyl-CoA = a very-long-chain (2E)-enoyl-CoA + H2O [RHEA:45812]
Other members. Genes: A6MCZ1, LOC102711594 (J3LGS2), OB03G14740 (J3LK98), LOC102713828 (J3MD26), OB09G23410 (J3MZB2), LOC102720462 (J3N3C5)
